Acetyl-CoA biosynthesis in Paenibacillus monticola

Class: Metabolic intermediate biosynthesis. Proteins placed by automatic annotation (unreviewed entries).

Sub-pathway: acetyl-CoA from acetate
Step 1 of 2: acetate kinase (EC 2.7.2.1). Genes: ackA (GJB61_10080, A0A7X2H4K3)
  acetate + ATP = acetyl phosphate + ADP [RHEA:11352]
